Organism: Nonomuraea jabiensis. Proteins placed by automatic annotation (unreviewed entries).

Sub-pathway: 4-amino-2-methyl-5-diphosphomethylpyrimidine from 5-amino-1-(5-phospho-D-ribosyl)imidazole
Step 2 of 3: hydroxymethylpyrimidine kinase (EC 2.7.1.49); phosphooxymethylpyrimidine kinase (EC 2.7.4.7). Genes: HD596_000981 (A0A7W9FZ65)
  4-amino-5-hydroxymethyl-2-methylpyrimidine + ATP = 4-amino-2-methyl-5-(phosphooxymethyl)pyrimidine + ADP + H(+) [RHEA:23096]
  4-amino-2-methyl-5-(phosphooxymethyl)pyrimidine + ATP = 4-amino-2-methyl-5-(diphosphooxymethyl)pyrimidine + ADP [RHEA:19893]

Sub-pathway: thiamine phosphate from 4-amino-2-methyl-5-diphosphomethylpyrimidine and 4-methyl-5-(2-phosphoethyl)-thiazole
Step 1 of 1: thiamine phosphate synthase (EC 2.5.1.3). Genes: thiE (HD596_006433, A0A7W9G9I1)
  2-[(2R,5Z)-2-carboxy-4-methylthiazol-5(2H)-ylidene]ethyl phosphate + 4-amino-2-methyl-5-(diphosphooxymethyl)pyrimidine + 2 H(+) = thiamine phosphate + CO2 + diphosphate [RHEA:47844]
  4-methyl-5-(2-phosphooxyethyl)-thiazole + 4-amino-2-methyl-5-(diphosphooxymethyl)pyrimidine + H(+) = thiamine phosphate + diphosphate [RHEA:22328]
  2-(2-carboxy-4-methylthiazol-5-yl)ethyl phosphate + 4-amino-2-methyl-5-(diphosphooxymethyl)pyrimidine + 2 H(+) = thiamine phosphate + CO2 + diphosphate [RHEA:47848]

Sub-pathway: thiamine diphosphate from thiamine phosphate
Step 1 of 1: thiamine-phosphate kinase (EC 2.7.4.16). Genes: thiL (HD596_000983, A0A7W9FZ30)
  thiamine phosphate + ATP = thiamine diphosphate + ADP [RHEA:15913]

Not placed at a step:
Member: glycine oxidase (EC 1.4.3.19). Genes: HD596_006430 (A0A7W9G9H0)
  glycine + O2 + H2O = glyoxylate + H2O2 + NH4(+) [RHEA:11532]
Member: tRNA uracil 4-sulfurtransferase (EC 2.8.1.4). Genes: thiI (HD596_006407, A0A7W9LDB6)
  [ThiI sulfur-carrier protein]-S-sulfanyl-L-cysteine + a uridine in tRNA + 2 reduced [2Fe-2S]-[ferredoxin] + ATP + H(+) = [ThiI sulfur-carrier protein]-L-cysteine + a 4-thiouridine in tRNA + 2 oxidized [2Fe-2S]-[ferredoxin] + AMP + diphosphate [RHEA:24176]
  [ThiS sulfur-carrier protein]-C-terminal Gly-Gly-AMP + S-sulfanyl-L-cysteinyl-[cysteine desulfurase] + AH2 = [ThiS sulfur-carrier protein]-C-terminal-Gly-aminoethanethioate + L-cysteinyl-[cysteine desulfurase] + A + AMP + 2 H(+) [RHEA:43340]
Member: thiazole synthase (EC 2.8.1.10). Genes: thiG (HD596_006428, A0A7W9G9G2)
  [ThiS sulfur-carrier protein]-C-terminal-Gly-aminoethanethioate + 2-iminoacetate + 1-deoxy-D-xylulose 5-phosphate = [ThiS sulfur-carrier protein]-C-terminal Gly-Gly + 2-[(2R,5Z)-2-carboxy-4-methylthiazol-5(2H)-ylidene]ethyl phosphate + 2 H2O + H(+) [RHEA:26297]
Member: aminopyrimidine aminohydrolase (EC 3.5.99.2). Genes: HD596_009219 (A0A7W9GEQ5), HD596_011867 (A0A7W9LII3)
  4-amino-5-aminomethyl-2-methylpyrimidine + H2O = 4-amino-5-hydroxymethyl-2-methylpyrimidine + NH4(+) [RHEA:31799]
  thiamine + H2O = 5-(2-hydroxyethyl)-4-methylthiazole + 4-amino-5-hydroxymethyl-2-methylpyrimidine + H(+) [RHEA:17509]

Pathway: thiamine diphosphate biosynthesis (cofactor biosynthesis) in Nonomuraea jabiensis.
